Glycine biosynthesis in Herbiconiux flava

Class: Amino-acid biosynthesis. Proteins placed by automatic annotation (unreviewed entries).

Sub-pathway: glycine from L-serine
Step 1 of 1: glycine hydroxymethyltransferase (EC 2.1.2.1). Genes: glyA (BJ984_001548, A0A852SNL0)
  (6R)-5,10-methylene-5,6,7,8-tetrahydrofolate + glycine + H2O = (6S)-5,6,7,8-tetrahydrofolate + L-serine [RHEA:15481]
